Organism: Alkalibacterium thalassium. Proteins placed by automatic annotation (unreviewed entries).

Sub-pathway: L-leucine from 3-methyl-2-oxobutanoate
Step 4 of 4: branched-chain-amino-acid transaminase (EC 2.6.1.42). Genes: SAMN04488098_104713 (A0A1G9DNG1)
  L-isoleucine + 2-oxoglutarate = (S)-3-methyl-2-oxopentanoate + L-glutamate [RHEA:24801]
  L-valine + 2-oxoglutarate = 3-methyl-2-oxobutanoate + L-glutamate [RHEA:24813]
  L-leucine + 2-oxoglutarate = 4-methyl-2-oxopentanoate + L-glutamate [RHEA:18321]

Pathway: L-leucine biosynthesis (amino-acid biosynthesis) in Alkalibacterium thalassium.
